A KEGG organism pathway
Organism: Methanosarcina horonobensis (Prokaryotes > Archaea > Methanobacteriota > Methanosarcina)
Genes are placed on KEGG's reference pathway by orthology. The organism may not use every step.

[Genes]
* MSHOH_3619: Transcription initiation factor B [K03124]
* MSHOH_0365: TATA-box binding protein [K03120]
* MSHOH_3256: TATA-box binding protein [K03120]
* MSHOH_0728: Archaeal transcription factor E [K03136]
* MSHOH_3802: DNA repair helicase [K10844; EC 5.6.2.3]

Name of this pathway: Basal transcription factors - Methanosarcina horonobensis
KEGG pathway mhor03022
Class: Genetic Information Processing > Transcription
